Organism: Propioniferax innocua. Proteins placed by automatic annotation (unreviewed entries).

Sub-pathway: chorismate from D-erythrose 4-phosphate and phosphoenolpyruvate
Step 1 of 7: 3-deoxy-7-phosphoheptulonate synthase (EC 2.5.1.54). Genes: FB460_0621 (A0A542ZRI5)
  D-erythrose 4-phosphate + phosphoenolpyruvate + H2O = 7-phospho-2-dehydro-3-deoxy-D-arabino-heptonate + phosphate [RHEA:14717]
Step 2 of 7: 3-dehydroquinate synthase (EC 4.2.3.4). Genes: aroB (FB460_0284, A0A542ZQF0)
  7-phospho-2-dehydro-3-deoxy-D-arabino-heptonate = 3-dehydroquinate + phosphate [RHEA:21968]
Step 3 of 7: 3-dehydroquinate dehydratase (EC 4.2.1.10). Genes: aroQ (FB460_2180, A0A542ZDG4)
  3-dehydroquinate = 3-dehydroshikimate + H2O [RHEA:21096]
Step 5 of 7: shikimate kinase (EC 2.7.1.71). Genes: aroK (FB460_0285, A0A542ZQA1)
  shikimate + ATP = 3-phosphoshikimate + ADP + H(+) [RHEA:13121]
Step 6 of 7: 3-phosphoshikimate 1-carboxyvinyltransferase (EC 2.5.1.19). Genes: aroA (FB460_1447, A0A542ZB87)
  3-phosphoshikimate + phosphoenolpyruvate = 5-O-(1-carboxyvinyl)-3-phosphoshikimate + phosphate [RHEA:21256]
Step 7 of 7: chorismate synthase (EC 4.2.3.5). Genes: aroC (FB460_0286, A0A542ZQ72)
  5-O-(1-carboxyvinyl)-3-phosphoshikimate = chorismate + phosphate [RHEA:21020]

Pathway: chorismate biosynthesis (metabolic intermediate biosynthesis) in Propioniferax innocua.
